A KEGG organism pathway
Organism: Dichelobacter nodosus (Prokaryotes > Bacteria > other Gammaproteobacteria > Dichelobacter)
The steps and any description are KEGG's general ones. This genome's genes are matched to them by orthology.

Reactions
- Nicotinate D-ribonucleotide <=> Deamino-NAD+. ATP + Nicotinate D-ribonucleotide <=> Diphosphate + Deamino-NAD+ (R03005, EC 2.7.7.1). Catalysed by bifunctional NMN adenylyltransferase/nudix hydrolase: DNO_0139.
- Deamino-NAD+ => NAD+. ATP + Deamino-NAD+ + Ammonia <=> AMP + Diphosphate + NAD+ (R00189, EC 6.3.1.5). Catalysed by NAD+ synthase: nadE (DNO_0197).
- Nicotinate D-ribonucleotide <=> Nicotinate. Nicotinate D-ribonucleotide + Diphosphate + ADP + Orthophosphate <=> Nicotinate + 5-Phospho-alpha-D-ribose 1-diphosphate + ATP + H2O + H+ (R01724, EC 6.3.4.21). Catalysed by nicotinate phosphoribosyltransferase: pncB (DNO_0196).
- Nicotinate D-ribonucleotide => Nicotinate D-ribonucleoside. Nicotinate D-ribonucleotide + H2O <=> Nicotinate D-ribonucleoside + Orthophosphate (R03346, EC 3.1.3.5). Catalysed by 5'/3'-nucleotidase: surE (DNO_0959).
- Nicotinate D-ribonucleoside <=> Nicotinate. Nicotinate D-ribonucleoside + Orthophosphate <=> Nicotinate + alpha-D-Ribose 1-phosphate + H+ (R02295, EC 2.4.2.1). Catalysed by purine-nucleoside phosphorylase: deoD (DNO_0699).
- Nicotinamide D-ribonucleotide <=> NAD+. ATP + Nicotinamide D-ribonucleotide <=> Diphosphate + NAD+ (R00137, EC 2.7.7.1). Catalysed by bifunctional NMN adenylyltransferase/nudix hydrolase: DNO_0139.
- NAD+ => NADP+. ATP + NAD+ <=> ADP + NADP+ (R00104, EC 2.7.1.23). Catalysed by NAD+ kinase: DNO_1062.
- NAD+ => Nicotinamide. NAD+ + Histone N6-acetyl-L-lysine + H2O <=> Nicotinamide + Histone-L-lysine + O-Acetyl-ADP-ribose + H+ (R10633, EC 2.3.1.286). Catalysed by NAD-dependent protein deacetylase/lipoamidase: DNO_1032.
- NAD+ => Nicotinamide. NAD+ + Protein N6-acetyl-L-lysine + H2O <=> Nicotinamide + Protein lysine + O-Acetyl-ADP-ribose + H+ (R10634, EC 2.3.1.286). Catalysed by NAD-dependent protein deacetylase/lipoamidase: DNO_1032.
- Nicotinamide D-ribonucleotide => Nicotinamide-beta-riboside. Nicotinamide D-ribonucleotide + H2O <=> Nicotinamide-beta-riboside + Orthophosphate (R02323, EC 3.1.3.5). Catalysed by 5'/3'-nucleotidase: surE.
- Nicotinamide-beta-riboside <=> Nicotinamide. Nicotinamide-beta-riboside + Orthophosphate <=> Nicotinamide + alpha-D-Ribose 1-phosphate (R02294, EC 2.4.2.1). Catalysed by purine-nucleoside phosphorylase: deoD.

This pathway is Nicotinate and nicotinamide metabolism - Dichelobacter nodosus.
KEGG pathway dno00760
Class: Metabolism > Metabolism of cofactors and vitamins
